Glycerophospholipid metabolism in Paraburkholderia fungorum (part 2 of 2)
Subsystem of Paraburkholderia_fungorum_MAG_07_testmultiplegenomes (TheMEMOLab/SalmonMicrobialGenomeAtlas_SMGA), a genome-scale metabolic model of Paraburkholderia fungorum. It holds 149 reactions and 30 genes.

reaction | equation | compartment | EC | gene rule | PMID
isopentadecanoyl-Phosphatidylglycerophosphate phosphohydrolase | H2O + Phosphatidylglycerophosphate (13-methyltetradecanoyl, iso-C15) => Phosphatidylglycerol (13-methyltetradecanoyl, iso-C15) + phosphate | cytosol | - | Paraburkholderia_fungorum_MAG_07__testmultiplegenomes.RAST.CDS.6296 | -
isohexadecanoyl-CDPdiacylglycerolsn-glycerol-3-phosphate 3-phosphatidyltransferase | CDP-1,2-diisohexadecanoylglycerol (14-methyl-pentadecanoyl, iso-C16) + Glycerol 3-phosphate => CMP + H+ + Phosphatidylglycerophosphate (14-methylpentadecanoyl, iso-C16) | cytosol | - | Paraburkholderia_fungorum_MAG_07__testmultiplegenomes.RAST.CDS.6682 | -
isohexadecanoyl-Phosphatidylglycerophosphate phosphohydrolase | H2O + Phosphatidylglycerophosphate (14-methylpentadecanoyl, iso-C16) => Phosphatidylglycerol (14-methylpentadecanoyl, iso-C16) + phosphate | cytosol | - | Paraburkholderia_fungorum_MAG_07__testmultiplegenomes.RAST.CDS.6296 | -
isoheptadecanoyl-CDPdiacylglycerolsn-glycerol-3-phosphate 3-phosphatidyltransferase | CDP-1,2-diisoheptadecanoylglycerol (15-methyl-hexadecanoyl, iso-C17) + Glycerol 3-phosphate => CMP + H+ + Phosphatidylglycerophosphate (15-methyl-hexadecanoyl, iso-C17) | cytosol | - | Paraburkholderia_fungorum_MAG_07__testmultiplegenomes.RAST.CDS.6682 | -
isoheptadecanoyl-Phosphatidylglycerophosphate phosphohydrolase | H2O + Phosphatidylglycerophosphate (15-methyl-hexadecanoyl, iso-C17) => Phosphatidylglycerol (15-methyl-hexadecanoyl, iso-C17) + phosphate | cytosol | - | Paraburkholderia_fungorum_MAG_07__testmultiplegenomes.RAST.CDS.6296 | -
Phosphatidylserine syntase (n-C18:0) | CDP-1,2-dioctadecanoylglycerol + L-serine => CMP + H+ + phosphatidylserine (dioctadecanoyl, n-C18:0) | cytosol | 2.7.8.8 | Paraburkholderia_fungorum_MAG_07__testmultiplegenomes.RAST.CDS.8177 | -
Phosphatidylserine decarboxylase (n-C18:0) | H+ + phosphatidylserine (dioctadecanoyl, n-C18:0) => CO2 + phosphatidylethanolamine (dioctadecanoyl, n-C18:0) | cytosol | 4.1.1.65 | Paraburkholderia_fungorum_MAG_07__testmultiplegenomes.RAST.CDS.8178 | -
diacylglycerol kinase (n-C18:1) | 1,2-Diacyl-sn-glycerol (dioctadec-11-enoyl, n-C18:1) + ATP => ADP + H+ + 1,2-dioctadec-11-enoyl-sn-glycerol 3-phosphate | cytosol | - | Paraburkholderia_fungorum_MAG_07__testmultiplegenomes.RAST.CDS.8189 | -
Glycerophosphodiester Phosphodiesterase (Glycerophosphocholine) | sn-Glycero-3-phosphocholine + H2O => Choline + Glycerol 3-phosphate + H+ | cytosol | 3.1.4.2, 3.1.4.46 | Paraburkholderia_fungorum_MAG_07__testmultiplegenomes.RAST.CDS.5832 | -
Glycerophosphodiester phosphodiesterase (Glycerophosphoserine) | Glycerophosphoserine + H2O => Glycerol 3-phosphate + H+ + L-serine | cytosol | 3.1.4.46 | Paraburkholderia_fungorum_MAG_07__testmultiplegenomes.RAST.CDS.5832 | -
anteisopentadecanoyl-CDPdiacylglycerol-serine O-phosphatidyltransferase | CDP-1,2-dianteisopentadecanoylglycerol (12-methyl-tetradecanoyl, anteiso-C15) + L-serine => CMP + H+ + Phosphatidylserine (12-methyl-tetradecanoyl, anteiso-C15) | cytosol | - | Paraburkholderia_fungorum_MAG_07__testmultiplegenomes.RAST.CDS.8177 | -
anteisopentadecanoyl-phosphatidylserine decarboxylase | H+ + Phosphatidylserine (12-methyl-tetradecanoyl, anteiso-C15) => CO2 + Phosphatidylethanolamine (12-methyl-tetradecanoyl, anteiso-C15) | cytosol | - | Paraburkholderia_fungorum_MAG_07__testmultiplegenomes.RAST.CDS.8178 | -
anteisoheptadecanoyl-CDPdiacylglycerol-serine O-phosphatidyltransferase | CDP-1,2-dianteisoheptadecanoylglycerol (14-methyl-hexadecanoyl, anteiso-C17) + L-serine => CMP + H+ + Phosphatidylserine (14-methyl-hexadecanoyl, anteiso-C17) | cytosol | - | Paraburkholderia_fungorum_MAG_07__testmultiplegenomes.RAST.CDS.8177 | -
anteisoheptadecanoyl-phosphatidylserine decarboxylase | H+ + Phosphatidylserine (14-methyl-hexadecanoyl, anteiso-C17) => CO2 + Phosphatidylethanolamine (14-methyl-hexadecanoyl, anteiso-C17) | cytosol | - | Paraburkholderia_fungorum_MAG_07__testmultiplegenomes.RAST.CDS.8178 | -
isotetradecanoyl-CDPdiacylglycerol-serine O-phosphatidyltransferase | CDP-1,2-diisotetradecanoylglycerol (12-methyl-tridecanoyl, iso-C14) + L-serine => CMP + H+ + Phosphatidylserine (12-methyl-tridecanoyl, iso-C14) | cytosol | - | Paraburkholderia_fungorum_MAG_07__testmultiplegenomes.RAST.CDS.8177 | -
isotetradecanoyl-phosphatidylserine decarboxylase | H+ + Phosphatidylserine (12-methyl-tridecanoyl, iso-C14) => CO2 + Phosphatidylethanolamine (12-methyl-tridecanoyl, iso-C14) | cytosol | - | Paraburkholderia_fungorum_MAG_07__testmultiplegenomes.RAST.CDS.8178 | -
isopentadecanoyl-CDPdiacylglycerol-serine O-phosphatidyltransferase | CDP-1,2-diisopentadecanoylglycerol (13-methyl-tetradecanoyl, iso-C15) + L-serine => CMP + H+ + Phosphatidylserine (13-methyl-tetradecanoyl, iso-C15) | cytosol | - | Paraburkholderia_fungorum_MAG_07__testmultiplegenomes.RAST.CDS.8177 | -
isopentadecanoyl-phosphatidylserine decarboxylase | H+ + Phosphatidylserine (13-methyl-tetradecanoyl, iso-C15) => CO2 + Phosphatidylethanolamine (13-methyl-tetradecanoyl, iso-C15) | cytosol | - | Paraburkholderia_fungorum_MAG_07__testmultiplegenomes.RAST.CDS.8178 | -
isohexadecanoyl-CDPdiacylglycerol-serine O-phosphatidyltransferase | CDP-1,2-diisohexadecanoylglycerol (14-methyl-pentadecanoyl, iso-C16) + L-serine => CMP + H+ + Phosphatidylserine (14-methyl-pentadecanoyl, iso-C16) | cytosol | - | Paraburkholderia_fungorum_MAG_07__testmultiplegenomes.RAST.CDS.8177 | -
isohexadecanoyl-phosphatidylserine decarboxylase | H+ + Phosphatidylserine (14-methyl-pentadecanoyl, iso-C16) => CO2 + Phosphatidylethanolamine (14-methyl-pentadecanoyl, iso-C16) | cytosol | - | Paraburkholderia_fungorum_MAG_07__testmultiplegenomes.RAST.CDS.8178 | -
isoheptadecanoyl-CDPdiacylglycerol-serine O-phosphatidyltransferase | CDP-1,2-diisoheptadecanoylglycerol (15-methyl-hexadecanoyl, iso-C17) + L-serine => CMP + H+ + Phosphatidylserine (15-methyl-hexadecanoyl, iso-C17) | cytosol | - | Paraburkholderia_fungorum_MAG_07__testmultiplegenomes.RAST.CDS.8177 | -
isoheptadecanoyl-phosphatidylserine decarboxylase | H+ + Phosphatidylserine (15-methyl-hexadecanoyl, iso-C17) => CO2 + Phosphatidylethanolamine (15-methyl-hexadecanoyl, iso-C17) | cytosol | - | Paraburkholderia_fungorum_MAG_07__testmultiplegenomes.RAST.CDS.8178 | -
anteisoheptadecanoyl-Diacylglycerol kinase | 1,2-Dianteisoheptadecanoyl-sn-glycerol + ATP => ADP + H+ + 1,2-dianteisoheptadecanoyl-sn-glycerol 3-phosphate (14-methyl-hexadecanoyl, anteiso-C17) | cytosol | - | Paraburkholderia_fungorum_MAG_07__testmultiplegenomes.RAST.CDS.8189 | -
anteisoheptadecanoyl-phosphatidate cytidylyltransferase | CTP + H+ + 1,2-dianteisoheptadecanoyl-sn-glycerol 3-phosphate (14-methyl-hexadecanoyl, anteiso-C17) => CDP-1,2-dianteisoheptadecanoylglycerol (14-methyl-hexadecanoyl, anteiso-C17) + Diphosphate | cytosol | - | Paraburkholderia_fungorum_MAG_07__testmultiplegenomes.RAST.CDS.2167 | -
anteisopentadecanoyl-Diacylglycerol kinase | 1,2-Dianteisopentadecanoyl-sn-glycerol + ATP => ADP + H+ + 1,2-dianteisopentadecanoyl-sn-glycerol 3-phosphate (12-methyl-tetradecanoyl, anteiso-C15) | cytosol | - | Paraburkholderia_fungorum_MAG_07__testmultiplegenomes.RAST.CDS.8189 | -
anteisopentadecanoyl-phosphatidate cytidylyltransferase | CTP + H+ + 1,2-dianteisopentadecanoyl-sn-glycerol 3-phosphate (12-methyl-tetradecanoyl, anteiso-C15) => CDP-1,2-dianteisopentadecanoylglycerol (12-methyl-tetradecanoyl, anteiso-C15) + Diphosphate | cytosol | - | Paraburkholderia_fungorum_MAG_07__testmultiplegenomes.RAST.CDS.2167 | -
isoheptadecanoyl-Diacylglycerol kinase | 1,2-Diisoheptadecanoyl-sn-glycerol + ATP => ADP + H+ + 1,2-diisoheptadecanoyl-sn-glycerol 3-phosphate (15-methyl-hexadecanoyl, iso-C17) | cytosol | - | Paraburkholderia_fungorum_MAG_07__testmultiplegenomes.RAST.CDS.8189 | -
isoheptadecanoyl-phosphatidate cytidylyltransferase | CTP + H+ + 1,2-diisoheptadecanoyl-sn-glycerol 3-phosphate (15-methyl-hexadecanoyl, iso-C17) => CDP-1,2-diisoheptadecanoylglycerol (15-methyl-hexadecanoyl, iso-C17) + Diphosphate | cytosol | - | Paraburkholderia_fungorum_MAG_07__testmultiplegenomes.RAST.CDS.2167 | -
isohexadecanoyl-Diacylglycerol kinase | 1,2-Diisohexadecanoyl-sn-glycerol + ATP => ADP + H+ + 1,2-diisohexadecanoyl-sn-glycerol 3-phosphate (14-methyl-pentadecanoyl, iso-C16) | cytosol | - | Paraburkholderia_fungorum_MAG_07__testmultiplegenomes.RAST.CDS.8189 | -
isohexadecanoyl-phosphatidate cytidylyltransferase | CTP + H+ + 1,2-diisohexadecanoyl-sn-glycerol 3-phosphate (14-methyl-pentadecanoyl, iso-C16) => CDP-1,2-diisohexadecanoylglycerol (14-methyl-pentadecanoyl, iso-C16) + Diphosphate | cytosol | - | Paraburkholderia_fungorum_MAG_07__testmultiplegenomes.RAST.CDS.2167 | -
isopentadecanoyl-Diacylglycerol kinase | 1,2-Diisopentadecanoyl-sn-glycerol + ATP => ADP + H+ + 1,2-diisopentadecanoyl-sn-glycerol 3-phosphate (13-methyl-tetradecanoyl, iso-C15) | cytosol | - | Paraburkholderia_fungorum_MAG_07__testmultiplegenomes.RAST.CDS.8189 | -
isopentadecanoyl-phosphatidate cytidylyltransferase | CTP + H+ + 1,2-diisopentadecanoyl-sn-glycerol 3-phosphate (13-methyl-tetradecanoyl, iso-C15) => CDP-1,2-diisopentadecanoylglycerol (13-methyl-tetradecanoyl, iso-C15) + Diphosphate | cytosol | - | Paraburkholderia_fungorum_MAG_07__testmultiplegenomes.RAST.CDS.2167 | -
isotetradecanoyl-Diacylglycerol kinase | 1,2-Diisotetradecanoyl-sn-glycerol + ATP => ADP + H+ + 1,2-diisotetradecanoyl-sn-glycerol 3-phosphate (12-methyl-tridecanoyl, iso-C14) | cytosol | - | Paraburkholderia_fungorum_MAG_07__testmultiplegenomes.RAST.CDS.8189 | -
isotetradecanoyl-phosphatidate cytidylyltransferase | CTP + H+ + 1,2-diisotetradecanoyl-sn-glycerol 3-phosphate (12-methyl-tridecanoyl, iso-C14) => CDP-1,2-diisotetradecanoylglycerol (12-methyl-tridecanoyl, iso-C14) + Diphosphate | cytosol | - | Paraburkholderia_fungorum_MAG_07__testmultiplegenomes.RAST.CDS.2167 | -
Lysophospholipase L1 (2-acylglycerophosphotidate, n-C14:0) | 1-tetradecanoyl-sn-glycerol 3-phosphate + H2O => Glycerol 3-phosphate + H+ + tetradecanoate (n-C14:0) | cytosol | - | Paraburkholderia_fungorum_MAG_07__testmultiplegenomes.RAST.CDS.9319 | -
Lysophospholipase L1 (2-acylglycerophosphotidate, n-C16:1) | 1-hexadec-9-enoyl-sn-glycerol 3-phosphate + H2O => Glycerol 3-phosphate + H+ + Hexadecenoate (n-C16:1) | cytosol | - | Paraburkholderia_fungorum_MAG_07__testmultiplegenomes.RAST.CDS.9319 | -
Lysophospholipase L1 (2-acylglycerophosphotidate, n-C18:0) | 1-octadecanoyl-sn-glycerol 3-phosphate + H2O => Glycerol 3-phosphate + H+ + octadecanoate (n-C18:0) | cytosol | - | Paraburkholderia_fungorum_MAG_07__testmultiplegenomes.RAST.CDS.9319 | -
Lysophospholipase L1 (2-acylglycerophosphotidate, n-C18:1) | 1-octadec-11-enoyl-sn-glycerol 3-phosphate + H2O => Glycerol 3-phosphate + H+ + octadecenoate (n-C18:1) | cytosol | - | Paraburkholderia_fungorum_MAG_07__testmultiplegenomes.RAST.CDS.9319 | -
Lysophospholipase L1 (2-acylglycerophosphoethanolamine, n-C12:0) | 1-Acyl-sn-glycero-3-phosphoethanolamine (n-C12:0) + H2O => laurate + sn-Glycero-3-phosphoethanolamine + H+ | cytosol | - | Paraburkholderia_fungorum_MAG_07__testmultiplegenomes.RAST.CDS.9319 | -
Glycerophosphodiester phosphodiesterase (Glycerophosphoethanolamine) | sn-Glycero-3-phosphoethanolamine + H2O => Ethanolamine + Glycerol 3-phosphate + H+ | cytosol | 3.1.4.2, 3.1.4.46 | Paraburkholderia_fungorum_MAG_07__testmultiplegenomes.RAST.CDS.5832 | -
Lysophospholipase L1 (2-acylglycerophosphoethanolamine, n-C14:0) | 1-Acyl-sn-glycero-3-phosphoethanolamine (n-C14:0) + H2O => sn-Glycero-3-phosphoethanolamine + H+ + tetradecanoate (n-C14:0) | cytosol | - | Paraburkholderia_fungorum_MAG_07__testmultiplegenomes.RAST.CDS.9319 | -
Lysophospholipase L1 (2-acylglycerophosphoethanolamine, n-C14:1) | 1-Acyl-sn-glycero-3-phosphoethanolamine (n-C14:1) + H2O => sn-Glycero-3-phosphoethanolamine + H+ + tetradecenoate (n-C14:1) | cytosol | - | Paraburkholderia_fungorum_MAG_07__testmultiplegenomes.RAST.CDS.9319 | -
Lysophospholipase L1 (2-acylglycerophosphoethanolamine, n-C16:0) | 1-Acyl-sn-glycero-3-phosphoethanolamine (n-C16:0) + H2O => sn-Glycero-3-phosphoethanolamine + H+ + Hexadecanoate (n-C16:0) | cytosol | - | Paraburkholderia_fungorum_MAG_07__testmultiplegenomes.RAST.CDS.9319 | -
Lysophospholipase L1 (2-acylglycerophosphoethanolamine, n-C16:1) | 1-Acyl-sn-glycero-3-phosphoethanolamine (n-C16:1) + H2O => sn-Glycero-3-phosphoethanolamine + H+ + Hexadecenoate (n-C16:1) | cytosol | - | Paraburkholderia_fungorum_MAG_07__testmultiplegenomes.RAST.CDS.9319 | -
Lysophospholipase L1 (2-acylglycerophosphoglycerol, n-C12:0) | 1-Acyl-sn-glycero-3-phosphoglycerol (n-C12:0) + H2O => laurate + Glycerophosphoglycerol + H+ | cytosol | - | Paraburkholderia_fungorum_MAG_07__testmultiplegenomes.RAST.CDS.9319 | -
Glycerophosphodiester phosphodiesterase (Glycerophosphoglycerol) | Glycerophosphoglycerol + H2O => Glycerol 3-phosphate + Glycerol + H+ | cytosol | 3.1.4.46 | Paraburkholderia_fungorum_MAG_07__testmultiplegenomes.RAST.CDS.5832 | -
Lysophospholipase L1 (2-acylglycerophosphoglycerol, n-C14:0) | 1-Acyl-sn-glycero-3-phosphoglycerol (n-C14:0) + H2O => Glycerophosphoglycerol + H+ + tetradecanoate (n-C14:0) | cytosol | - | Paraburkholderia_fungorum_MAG_07__testmultiplegenomes.RAST.CDS.9319 | -
Lysophospholipase L1 (2-acylglycerophosphoglycerol, n-C14:1) | 1-Acyl-sn-glycero-3-phosphoglycerol (n-C14:1) + H2O => Glycerophosphoglycerol + H+ + tetradecenoate (n-C14:1) | cytosol | - | Paraburkholderia_fungorum_MAG_07__testmultiplegenomes.RAST.CDS.9319 | -
Lysophospholipase L1 (2-acylglycerophosphoglycerol, n-C16:0) | 1-Acyl-sn-glycero-3-phosphoglycerol (n-C16:0) + H2O => Glycerophosphoglycerol + H+ + Hexadecanoate (n-C16:0) | cytosol | - | Paraburkholderia_fungorum_MAG_07__testmultiplegenomes.RAST.CDS.9319 | -
Lysophospholipase L1 (2-acylglycerophosphoglycerol, n-C16:1) | 1-Acyl-sn-glycero-3-phosphoglycerol (n-C16:1) + H2O => Glycerophosphoglycerol + H+ + Hexadecenoate (n-C16:1) | cytosol | - | Paraburkholderia_fungorum_MAG_07__testmultiplegenomes.RAST.CDS.9319 | -
Lysophospholipase L1 (2-acylglycerophosphoglycerol, n-C18:0) | 1-Acyl-sn-glycero-3-phosphoglycerol (n-C18:0) + H2O => Glycerophosphoglycerol + H+ + octadecanoate (n-C18:0) | cytosol | - | Paraburkholderia_fungorum_MAG_07__testmultiplegenomes.RAST.CDS.9319 | -
Lysophospholipase L1 (2-acylglycerophosphoglycerol, n-C18:1) | 1-Acyl-sn-glycero-3-phosphoglycerol (n-C18:1) + H2O => Glycerophosphoglycerol + H+ + octadecenoate (n-C18:1) | cytosol | - | Paraburkholderia_fungorum_MAG_07__testmultiplegenomes.RAST.CDS.9319 | -
Lysophospholipase L2 (2-acylglycerophosphotidate, n-C12:0) | 2-dodecanoyl-sn-glycerol 3-phosphate + H2O => laurate + Glycerol 3-phosphate + 2 H+ | cytosol | 3.1.1.5 | Paraburkholderia_fungorum_MAG_07__testmultiplegenomes.RAST.CDS.9319 | -
Lysophospholipase L2 (2-acylglycerophosphotidate, n-C14:0) | 2-tetradecanoyl-sn-glycerol 3-phosphate + H2O => Glycerol 3-phosphate + 2 H+ + tetradecanoate (n-C14:0) | cytosol | 3.1.1.5 | Paraburkholderia_fungorum_MAG_07__testmultiplegenomes.RAST.CDS.9319 | -
Lysophospholipase L2 (2-acylglycerophosphotidate, n-C14:1) | 2-tetradec-7-enoyl-sn-glycerol 3-phosphate + H2O => Glycerol 3-phosphate + 2 H+ + tetradecenoate (n-C14:1) | cytosol | 3.1.1.5 | Paraburkholderia_fungorum_MAG_07__testmultiplegenomes.RAST.CDS.9319 | -
Lysophospholipase L2 (2-acylglycerophosphotidate, n-C16:0) | 2-hexadecanoyl-sn-glycerol 3-phosphate + H2O => Glycerol 3-phosphate + 2 H+ + Hexadecanoate (n-C16:0) | cytosol | 3.1.1.5 | Paraburkholderia_fungorum_MAG_07__testmultiplegenomes.RAST.CDS.9319 | -
Lysophospholipase L2 (2-acylglycerophosphotidate, n-C16:1) | 2-hexadec-9-enoyl-sn-glycerol 3-phosphate + H2O => Glycerol 3-phosphate + 2 H+ + Hexadecenoate (n-C16:1) | cytosol | - | Paraburkholderia_fungorum_MAG_07__testmultiplegenomes.RAST.CDS.9319 | -
Lysophospholipase L2 (2-acylglycerophosphotidate, n-C18:1) | 2-octadec-11-enoyl-sn-glycerol 3-phosphate + H2O => Glycerol 3-phosphate + 2 H+ + octadecenoate (n-C18:1) | cytosol | - | Paraburkholderia_fungorum_MAG_07__testmultiplegenomes.RAST.CDS.9319 | -
Lysophospholipase L2 (2-acylglycerophosphoethanolamine, n-C12:0) | 2-Acyl-sn-glycero-3-phosphoethanolamine (n-C12:0) + H2O => laurate + sn-Glycero-3-phosphoethanolamine + H+ | cytosol | - | Paraburkholderia_fungorum_MAG_07__testmultiplegenomes.RAST.CDS.9319 | -
Lysophospholipase L2 (2-acylglycerophosphoethanolamine, n-C14:0) | 2-Acyl-sn-glycero-3-phosphoethanolamine (n-C14:0) + H2O => sn-Glycero-3-phosphoethanolamine + H+ + tetradecanoate (n-C14:0) | cytosol | - | Paraburkholderia_fungorum_MAG_07__testmultiplegenomes.RAST.CDS.9319 | -
Lysophospholipase L2 (2-acylglycerophosphoethanolamine, n-C14:1) | 2-Acyl-sn-glycero-3-phosphoethanolamine (n-C14:1) + H2O => sn-Glycero-3-phosphoethanolamine + H+ + tetradecenoate (n-C14:1) | cytosol | - | Paraburkholderia_fungorum_MAG_07__testmultiplegenomes.RAST.CDS.9319 | -
Lysophospholipase L2 (2-acylglycerophosphoethanolamine, n-C16:0) | 2-Acyl-sn-glycero-3-phosphoethanolamine (n-C16:0) + H2O => sn-Glycero-3-phosphoethanolamine + H+ + Hexadecanoate (n-C16:0) | cytosol | 3.1.1.5 | Paraburkholderia_fungorum_MAG_07__testmultiplegenomes.RAST.CDS.9319 | -
Lysophospholipase L2 (2-acylglycerophosphoethanolamine, n-C16:1) | 2-Acyl-sn-glycero-3-phosphoethanolamine (n-C16:1) + H2O => sn-Glycero-3-phosphoethanolamine + H+ + Hexadecenoate (n-C16:1) | cytosol | - | Paraburkholderia_fungorum_MAG_07__testmultiplegenomes.RAST.CDS.9319 | -
Lysophospholipase L2 (2-acylglycerophosphoethanolamine, n-C18:0) | 2-Acyl-sn-glycero-3-phosphoethanolamine (n-C18:0) + H2O => sn-Glycero-3-phosphoethanolamine + H+ + octadecanoate (n-C18:0) | cytosol | 3.1.1.5 | Paraburkholderia_fungorum_MAG_07__testmultiplegenomes.RAST.CDS.9319 | -
Lysophospholipase L2 (2-acylglycerophosphoethanolamine, n-C18:1) | 2-Acyl-sn-glycero-3-phosphoethanolamine (n-C18:1) + H2O => sn-Glycero-3-phosphoethanolamine + H+ + octadecenoate (n-C18:1) | cytosol | - | Paraburkholderia_fungorum_MAG_07__testmultiplegenomes.RAST.CDS.9319 | -
Lysophospholipase L2 (2-acylglycerophosphoglycerol, n-C12:0) | 2-Acyl-sn-glycero-3-phosphoglycerol (n-C12:0) + H2O => laurate + Glycerophosphoglycerol + H+ | cytosol | - | Paraburkholderia_fungorum_MAG_07__testmultiplegenomes.RAST.CDS.9319 | -
Lysophospholipase L2 (2-acylglycerophosphoglycerol, n-C14:0) | 2-Acyl-sn-glycero-3-phosphoglycerol (n-C14:0) + H2O => Glycerophosphoglycerol + H+ + tetradecanoate (n-C14:0) | cytosol | - | Paraburkholderia_fungorum_MAG_07__testmultiplegenomes.RAST.CDS.9319 | -
Lysophospholipase L2 (2-acylglycerophosphoglycerol, n-C14:1) | 2-Acyl-sn-glycero-3-phosphoglycerol (n-C14:1) + H2O => Glycerophosphoglycerol + H+ + tetradecenoate (n-C14:1) | cytosol | - | Paraburkholderia_fungorum_MAG_07__testmultiplegenomes.RAST.CDS.9319 | -
Lysophospholipase L2 (2-acylglycerophosphoglycerol, n-C16:0) | 2-Acyl-sn-glycero-3-phosphoglycerol (n-C16:0) + H2O => Glycerophosphoglycerol + H+ + Hexadecanoate (n-C16:0) | cytosol | - | Paraburkholderia_fungorum_MAG_07__testmultiplegenomes.RAST.CDS.9319 | -
Lysophospholipase L2 (2-acylglycerophosphoglycerol, n-C16:1) | 2-Acyl-sn-glycero-3-phosphoglycerol (n-C16:1) + H2O => Glycerophosphoglycerol + H+ + Hexadecenoate (n-C16:1) | cytosol | - | Paraburkholderia_fungorum_MAG_07__testmultiplegenomes.RAST.CDS.9319 | -
Lysophospholipase L2 (2-acylglycerophosphoglycerol, n-C18:0) | 2-Acyl-sn-glycero-3-phosphoglycerol (n-C18:0) + H2O => Glycerophosphoglycerol + H+ + octadecanoate (n-C18:0) | cytosol | - | Paraburkholderia_fungorum_MAG_07__testmultiplegenomes.RAST.CDS.9319 | -
Lysophospholipase L2 (2-acylglycerophosphoglycerol, n-C18:1) | 2-Acyl-sn-glycero-3-phosphoglycerol (n-C18:1) + H2O => Glycerophosphoglycerol + H+ + octadecenoate (n-C18:1) | cytosol | - | Paraburkholderia_fungorum_MAG_07__testmultiplegenomes.RAST.CDS.9319 | -
Malonyl-ACP synthase | Acetoacetyl-ACP + CO2 + CoA => Acetyl-CoA + H+ + Malonyl-[acyl-carrier protein] | cytosol | - | Paraburkholderia_fungorum_MAG_07__testmultiplegenomes.RAST.CDS.4110 or Paraburkholderia_fungorum_MAG_07__testmultiplegenomes.RAST.CDS.4104 or Paraburkholderia_fungorum_MAG_07__testmultiplegenomes.RAST.CDS.6709 or Paraburkholderia_fungorum_MAG_07__testmultiplegenomes.RAST.CDS.4713 or Paraburkholderia_fungorum_MAG_07__testmultiplegenomes.RAST.CDS.4707 | -